Heparan sulfate biosynthesis in Bucorvus abyssinicus

Class: Glycan metabolism. Proteins placed by automatic annotation (unreviewed entries).

Member: [heparan sulfate]-glucosamine N-sulfotransferase (EC 2.8.2.8). Genes: Ndst1 (BUCABY_R00218, A0A7K4YEG3)
  alpha-D-glucosaminyl-[heparan sulfate](n) + 3'-phosphoadenylyl sulfate = N-sulfo-alpha-D-glucosaminyl-[heparan sulfate](n) + adenosine 3',5'-bisphosphate + 2 H(+) [RHEA:21980]
Member: protein xylosyltransferase (EC 2.4.2.26). Genes: Xylt1 (BUCABY_R01681, A0A7K4YXD9), Xylt2 (BUCABY_R00133, A0A7K4Z4H8)
  L-seryl-[protein] + UDP-alpha-D-xylose = 3-O-(beta-D-xylosyl)-L-seryl-[protein] + UDP + H(+) [RHEA:50192]
Other members. Genes: Ndst2 (BUCABY_R03769, A0A7K4Y6F6)
